Transport, extracellular in Desulfovibrio gigas DSM 1382 ATCC 19364
Subsystem of EMBL GEMs Desulfovibrio gigas DSM 1382 ATCC 19364, a genome-scale metabolic model of Desulfovibrio gigas DSM 1382 ATCC 19364. It holds 24 reactions and 16 genes.
The model file names no subsystems; reactions are grouped by the subsystem or pathway that their identifiers have in BiGG, VMH, KEGG or MetaCyc, so a group may be only a fragment of its pathway.

1. Acetaldehyde reversible transport
   Acetaldehyde [extracellular space] ⇌ Acetaldehyde [cytosol]
   Genes: none (spontaneous)

2. 2 oxoglutarate reversible transport via symport
   2-Oxoglutarate [extracellular space] + H+ [extracellular space] ⇌ 2-Oxoglutarate [cytosol] + H+ [cytosol]
   Genes: WP_021761326.1

3. Benzoate transport (diffusion)
   Benzoate [extracellular space] ⇌ Benzoate [cytosol]
   Genes: none (spontaneous)

4. Citrate transport via succinate antiport
   Succinate [cytosol] + Citrate [extracellular space] → Citrate [cytosol] + Succinate [extracellular space]
   Genes: WP_021759612.1

5. CO2 transporter via diffusion
   CO2 [extracellular space] ⇌ CO2 [cytosol]
   Genes: none (spontaneous)

6. Deoxyadenosine transport in via proton symport
   Deoxyadenosine [extracellular space] + H+ [extracellular space] → Deoxyadenosine [cytosol] + H+ [cytosol]
   Genes: WP_034608306.1

7. Deoxycytidine transport in via proton symport
   Deoxycytidine [extracellular space] + H+ [extracellular space] → Deoxycytidine [cytosol] + H+ [cytosol]
   Genes: WP_034608306.1

8. D lactate transport via proton symport
   H+ [extracellular space] + D-Lactate [extracellular space] ⇌ H+ [cytosol] + D-Lactate [cytosol]
   Genes: WP_021760071.1

9. Deoxyuridine transport in via proton symport
   Deoxyuridine [extracellular space] + H+ [extracellular space] → Deoxyuridine [cytosol] + H+ [cytosol]
   Genes: WP_034608306.1

10. Glutathione transport
   Reduced glutathione [extracellular space] → Reduced glutathione [cytosol]

11. H2O transport via diffusion
   H2O [extracellular space] ⇌ H2O [cytosol]
   Genes: none (spontaneous)

12. H2St
   Hydrogen sulfide [extracellular space] ⇌ Hydrogen sulfide [cytosol]
   Genes: none (spontaneous)

13. Potassium reversible transport  via proton symport
   H+ [extracellular space] + Potassium [extracellular space] → H+ [cytosol] + Potassium [cytosol]
   Genes: WP_021760840.1 or WP_021761010.1 or WP_021761304.1

14. Sodium proton antiporter  HNA is 11
   Sodium [cytosol] + H+ [extracellular space] → H+ [cytosol] + Sodium [extracellular space]
   Genes: WP_021758777.1 or WP_021761611.1 or WP_027193227.1 or WP_081696908.1

15. Ammonia reversible transport
   Ammonium [extracellular space] ⇌ Ammonium [cytosol]
   Genes: WP_021761289.1 or WP_027192733.1 (can also be spontaneous)

16. NO transport (diffusion)
   Nitric oxide [extracellular space] ⇌ Nitric oxide [cytosol]

17. O2 transport  diffusion
   O2 [extracellular space] ⇌ O2 [cytosol]
   Genes: none (spontaneous)

18. Phosphate reversible transport via symport
   H+ [extracellular space] + Phosphate [extracellular space] ⇌ H+ [cytosol] + Phosphate [cytosol]
   Genes: WP_021760836.1

19. L proline reversible transport via proton symport
   H+ [extracellular space] + L-Proline [extracellular space] ⇌ H+ [cytosol] + L-Proline [cytosol]
   Genes: WP_021761326.1

20. SO4t4 2
   2 Sodium [extracellular space] + Sulfate [extracellular space] → 2 Sodium [cytosol] + Sulfate [cytosol]
   Genes: WP_021760058.1

21. Spermidine transport out via proton antiport
   Spermidine [cytosol] + H+ [extracellular space] → H+ [cytosol] + Spermidine [extracellular space]

22. Thiamine transport in via proton symport
   H+ [extracellular space] + Thiamin [extracellular space] → H+ [cytosol] + Thiamin [cytosol]

23. Uracil transport via facilated diffusion
   Uracil [extracellular space] ⇌ Uracil [cytosol]
   Genes: WP_027192926.1

24. Uridine transport in via proton symport
   H+ [extracellular space] + Uridine [extracellular space] → H+ [cytosol] + Uridine [cytosol]
   Genes: WP_034608306.1

Genes: WP_021761326.1, WP_021759612.1, WP_034608306.1, WP_021760071.1, WP_021760840.1, WP_021761010.1, WP_021761304.1, WP_021758777.1, WP_021761611.1, WP_027193227.1, WP_081696908.1, WP_021761289.1, WP_027192733.1, WP_021760836.1, WP_021760058.1, WP_027192926.1